EMBL GEMs Lysinimicrobium flavum NBRC 109391: Cysteine Metabolism
Organism: Lysinimicrobium flavum NBRC 109391
12 reactions and 14 genes.
The model file names no subsystems; reactions are grouped by the subsystem or pathway that their identifiers have in BiGG, VMH, KEGG or MetaCyc, so a group may be only a fragment of its pathway.

1. Alanyl aminopeptidase (cys-gly) (AMPTASECG), EC 3.4.13.18
   Cys-Gly + H2O => L-Cysteine + Glycine  (cytosol)
   Genes: WP_062287727.1 or WP_062293669.1 or WP_062293694.1

2. Cysteine synthase  Thiosulfate (AHSERL4), EC 2.5.1.47, 2.5.1.49, 4.2.99.8
   O-Acetyl-L-serine + Reduced thioredoxin + Thiosulfate <=> Acetate + L-Cysteine + H+ + Sulfite + Oxidized thioredoxin  (cytosol)
   Genes: WP_062287670.1

3. Cysteine desulfurase (CYSDSF)
   L-Cysteine => L-Alanine + Sulfur  (cytosol)
   Genes: WP_062293669.1

4. Sulfate adenyltransferase (SADT2), EC 2.7.7.4
   ATP + GTP + H2O + Sulfate => Adenosine 5'-phosphosulfate + GDP + Phosphate + Diphosphate  (cytosol)
   Genes: WP_062293981.1 or (WP_062290138.1 and WP_062290141.1)

5. Adenylyl-sulfate kinase (ADSK), EC 2.7.1.25
   Adenosine 5'-phosphosulfate + ATP => ADP + H+ + 3'-Phosphoadenylyl sulfate  (cytosol)
   Genes: WP_062292778.1 or WP_082110056.1 or (WP_062290138.1 and WP_062290141.1)

6. Phosphoadenylyl-sulfate reductase (thioredoxin) (PAPSR), EC 1.8.4.8
   3'-Phosphoadenylyl sulfate + Reduced thioredoxin => 2 H+ + Adenosine 3',5'-bisphosphate + Sulfite + Oxidized thioredoxin  (cytosol)
   Genes: WP_062287831.1 or WP_082110238.1

7. 3',5'-bisphosphate nucleotidase (BPNT), EC 3.1.3.7
   H2O + Adenosine 3',5'-bisphosphate => AMP + Phosphate  (cytosol)
   Genes: WP_062290135.1

8. Serine O-acetyltransferase (SERAT), EC 2.3.1.30
   Acetyl-CoA + L-Serine <=> O-Acetyl-L-serine + CoA  (cytosol)
   Genes: WP_082109875.1

9. Cysteine synthase (CYSS), EC 2.5.1.65
   O-Acetyl-L-serine + Hydrogen sulfide => Acetate + L-Cysteine + H+  (cytosol)
   Genes: WP_062287325.1 or WP_062287670.1

10. Cysteine synthase (CYSS_2), EC 2.5.1.47, 2.5.1.65
   O-Acetyl-L-serine + Hydrogen sulfide => Acetate + L-Cysteine  (cytosol)
   Genes: WP_062287670.1

11. O-acetyl-L-serine sulfhydrylase (SLCYSS), EC 2.5.1.47
   O-Acetyl-L-serine + Thiosulfate => Acetate + S-Sulfo-L-cysteine  (cytosol)
   Genes: WP_062287670.1

12. S-sulfo-L-cysteine sulfite lyase (SCYSSL)
   2 Reduced glutathione + S-Sulfo-L-cysteine => L-Cysteine + Oxidized glutathione + H+ + Sulfite  (cytosol)

Genes: WP_062292778.1, WP_082110056.1, WP_062290138.1, WP_062290141.1, WP_062287670.1, WP_062287727.1, WP_062293669.1, WP_062293694.1, WP_062290135.1, WP_062287325.1, WP_062287831.1, WP_082110238.1, WP_062293981.1, WP_082109875.1